# Folate transport and metabolism - Blautia parvula
KEGG pathway blar04981
Organism: Blautia parvula (Prokaryotes > Bacteria > Clostridia > Blautia)
Genes are placed on KEGG's reference pathway by orthology. The organism may not use every step.
Class: Organismal Systems > Digestive system

[Genes]
LC508_13320: dihydrofolate reductase [K00287; EC 1.5.1.3]
LC508_15010: serine hydroxymethyltransferase [K00600; EC 2.1.2.1]
thyA (LC508_13325): thymidylate synthase [K00560; EC 2.1.1.45]
LC508_27405: cobalamin-dependent protein [K00548; EC 2.1.1.13]
